Terpenoid backbone biosynthesis in Pasteurella canis
Subsystem of 753.27 (emmamglass/Bacterial_Pathogens_GENRE_Database), a genome-scale metabolic model of Pasteurella canis. It holds 11 reactions and 10 genes.
The model file names no subsystems; reactions are grouped by the subsystem or pathway that their identifiers have in BiGG, VMH, KEGG or MetaCyc, so a group may be only a fragment of its pathway.
Identifiers like pmu:PM2010 are KEGG genes, often of other species, which seem to stand in for this genome's matching genes.

1. (E)-4-hydroxy-3-methylbut-2-en-1-yl-diphosphate:oxidized ferredoxin, EC 1.17.7.1
   2-C-methyl-D-erythritol2-4-cyclodiphosphate + 2 Reducedferredoxin + 2 H+ ⇌ 1-Hydroxy-2-methyl-2-butenyl 4-diphosphate + 2 Oxidizedferredoxin + H2O  (cytosol)
   Genes: pmu:PM2010

2. (E)-4-hydroxy-3-methylbut-2-en-1-yl diphosphate reductase, EC 1.17.1.2
   NADH + H+ + 1-Hydroxy-2-methyl-2-butenyl 4-diphosphate → H2O + NAD + DMAPP  (cytosol)
   Genes: sth:STH1670 or pdag:4362423_01443

3. (2E,6E)-farnesyl diphosphate synthetase, EC 2.5.1.1
   DMAPP + Isopentenyldiphosphate → PPi + H+ + Geranyldiphosphate  (cytosol)
   Genes: pmp:Pmu_05970

4. (2E,6E)-farnesyl diphosphate synthase, EC 2.5.1.10
   Geranyldiphosphate + Isopentenyldiphosphate → PPi + H+ + Farnesyldiphosphate  (cytosol)
   Genes: pmp:Pmu_05970

5. (2E,6E)-Farnesyl-Diphosphate:Isopentenyl-Diphosphate Farnesyltranstransferase (Adding 5 Isopentenyl Units), EC 2.5.1.90
   5 Isopentenyldiphosphate + Farnesyldiphosphate → Farnesylfarnesylgeraniol + 5 PPi + 5 H+  (cytosol)
   Genes: pmu:PM0346

6. (E)-4-hydroxy-3-methylbut-2-en-1-yl diphosphate reductase, EC 1.17.1.2
   NADPH + H+ + 1-Hydroxy-2-methyl-2-butenyl 4-diphosphate → H2O + NADP + Isopentenyldiphosphate  (cytosol)
   Genes: sth:STH1670 or pdag:4362423_01443

7. Di-Trans,Poly-Cis-Decaprenyl-Diphosphate:Isopentenyl-Diphosphate, EC 2.5.1.31
   trans,trans,cis-Geranylgeranyl diphosphate + 7 Isopentenyldiphosphate → 7 PPi + 7 H+ + Bactoprenyl diphosphate  (cytosol)
   Genes: pmu:PM1989

8. 1-Deoxy-D-xylulose-5-phosphate isomeroreductase, EC 1.1.1.267
   NADP + 2-C-methyl-D-erythritol4-phosphate ⇌ NADPH + H+ + 1-deoxy-D-xylulose5-phosphate  (cytosol)
   Genes: pdag:4362423_01400

9. 2-C-methyl-D-erythritol 2,4-cyclodiphosphate synthase, EC 4.6.1.12
   CMP + 2-C-methyl-D-erythritol2-4-cyclodiphosphate → 2-phospho-4--cytidine5-diphospho-2-C-methyl-D-erythritol  (cytosol)
   Genes: pmv:PMCN06_1874

10. Cdp-Me Kinase, EC 2.7.1.148
   ATP + 4--cytidine5-diphospho-2-C-methyl-D-erythritol ⇌ ADP + H+ + 2-phospho-4--cytidine5-diphospho-2-C-methyl-D-erythritol  (cytosol)
   Genes: pmu:PM0245

11. CAAX protease, EC 3.4.22.-, 3.4.24.84
   S-Farnesyl protein + H2O ⇌ Peptide + Protein C-terminal S-farnesyl-L-cysteine  (cytosol)
   Genes: ccoc:CCON33237_0740

Genes: pmu:PM0346, pmu:PM2010, pmp:Pmu_05970, pdag:4362423_01400, pmv:PMCN06_1874, sth:STH1670, pdag:4362423_01443, pmu:PM1989, pmu:PM0245, ccoc:CCON33237_0740